Solute transport > carrier-mediated transport > MOP superfamily
Cyanidioschyzon merolae, MapMan bin assignment (Mercator4 X4, Ensembl Plants 39)

Identifier: 24.2.4
Parent bin: Solute transport > carrier-mediated transport
Child terms with annotated genes: Solute transport > carrier-mediated transport > MOP superfamily > MATE family (1)

Solute transport > carrier-mediated transport > MOP superfamily > MATE family (1):
- CYME_CMI258C (hypothetical protein)
